Sulfur metabolism - Lentibacillus amyloliquefaciens
KEGG pathway lao00920
Organism: Lentibacillus amyloliquefaciens (Prokaryotes > Bacteria > Bacilli > Lentibacillus)
Genes are placed on KEGG's reference pathway by orthology. The organism may not use every step.
Class: Metabolism > Energy metabolism

Assimilatory sulfate reduction, sulfate => H2S (module M00176, complete in this genome):
1. Sulfate <=> Adenylyl sulfate. ATP + Sulfate <=> Diphosphate + Adenylyl sulfate (R00529, EC 2.7.7.4). Catalysed by sulfate adenylyltransferase: sat (AOX59_16920).
2. Adenylyl sulfate => 3'-Phosphoadenylyl sulfate. ATP + Adenylyl sulfate <=> ADP + 3'-Phosphoadenylyl sulfate (R00509, EC 2.7.1.25). Catalysed by adenylylsulfate kinase: AOX59_16930.
3. 3'-Phosphoadenylyl sulfate => Sulfite. Thioredoxin + 3'-Phosphoadenylyl sulfate <=> Thioredoxin disulfide + Sulfite + Adenosine 3',5'-bisphosphate (R02021, EC 1.8.4.8). Catalysed by phosphoadenosine phosphosulfate reductase: AOX59_10770, AOX59_16030.
4. Sulfite <=> Hydrogen sulfide. Hydrogen sulfide + 3 NADP+ + 3 H2O <=> Sulfite + 3 NADPH + 3 H+ (R00858, EC 1.8.1.2). Catalysed by sulfite reductase (NADPH) flavoprotein alpha-component: AOX59_10765; sulfite reductase (NADPH) hemoprotein beta-component: AOX59_10760.

Cysteine biosynthesis, serine => cysteine (module M00021, complete in this genome):
1. L-Serine => O-Acetyl-L-serine. L-Serine + Acetyl-CoA <=> O-Acetyl-L-serine + CoA (R00586, EC 2.3.1.30). Catalysed by serine O-acetyltransferase: AOX59_12955.
2. O-Acetyl-L-serine + Hydrogen sulfide => L-Cysteine. O-Acetyl-L-serine + Hydrogen sulfide <=> L-Cysteine + Acetate (R00897, EC 2.5.1.47). Catalysed by cysteine synthase: AOX59_13105, AOX59_04325.

Further reactions:
* Thiosulfate => Tetrathionate. 2 Thiosulfate + Decylubiquinone <=> Tetrathionate + Decylubiquinol (R07177, EC 1.8.5.2). Catalysed by thiosulfate dehydrogenase (quinone) large subunit: AOX59_14635.
* 3'-Phosphoadenylyl sulfate => Adenylyl sulfate. 3'-Phosphoadenylyl sulfate + H2O <=> Adenylyl sulfate + Orthophosphate (R00508, EC 3.1.3.7). Catalysed by 3'(2'), 5'-bisphosphate nucleotidase: AOX59_16935; bifunctional oligoribonuclease and PAP phosphatase NrnA: AOX59_06860.
* O-Succinyl-L-homoserine + Hydrogen sulfide => Succinate + L-Homocysteine. O-Succinyl-L-homoserine + Hydrogen sulfide <=> L-Homocysteine + Succinate (R01288, EC 2.5.1.48). Catalysed by cystathionine gamma-synthase: AOX59_08380, AOX59_17555.
* Thiosulfate => Sulfite. Thiosulfate + Cyanide ion <=> Sulfite + Thiocyanate (R01931, EC 2.8.1.1). Catalysed by thiosulfate/3-mercaptopyruvate sulfurtransferase: AOX59_11855, AOX59_17105.
* L-Homoserine => O-Succinyl-L-homoserine. Succinyl-CoA + L-Homoserine <=> CoA + O-Succinyl-L-homoserine (R01777, EC 2.3.1.46). Catalysed by homoserine O-succinyltransferase/O-acetyltransferase: AOX59_08180.
* Alkanesulfonate => Sulfite. Alkanesulfonate + Reduced FMN + Oxygen <=> Aldehyde + FMN + Sulfite + H2O (R07210, EC 1.14.14.5). Catalysed by FMN reductase: AOX59_10080, AOX59_12380, AOX59_16365.
* Methanesulfonic acid => Sulfite. Methanesulfonic acid + Reduced FMN + Oxygen <=> FMN + Sulfite + H2O + Formaldehyde (R10206, EC 1.14.14.34, 1.14.14.5). Catalysed by FMN reductase: AOX59_10080, AOX59_12380, AOX59_16365.

Other genes on the map:
* AOX59_17735: ABC transporter substrate-binding protein [K15553]
* AOX59_17740: ABC transporter permease [K15554]
* AOX59_17745: nitrate/sulfonate/bicarbonate ABC transporter ATP-binding protein [K15555; EC 7.6.2.14]

Modules complete in this genome:
* Cysteine biosynthesis, serine => cysteine (M00021)
* Assimilatory sulfate reduction, sulfate => H2S (M00176)
